SapurV1A.0018s0320 targets
Salix purpurea, PlantRegMap

Method: promoter scan with the factor's binding motif, no further support

Genes with the motif in their promoter (948):
SapurV1A.0088s0320 SapurV1A.0465s0160 SapurV1A.0642s0080 SapurV1A.0858s0080 SapurV1A.0704s0040 SapurV1A.0398s0150 SapurV1A.0089s0010 SapurV1A.0310s0010 SapurV1A.0122s0590 SapurV1A.1714s0020 SapurV1A.0622s0120 SapurV1A.0372s0020 SapurV1A.0159s0310 SapurV1A.0076s0430 SapurV1A.0007s0290 SapurV1A.0049s0130 SapurV1A.0115s0200 SapurV1A.0125s0050 SapurV1A.2391s0020 SapurV1A.0079s0520 SapurV1A.1265s0050 SapurV1A.0706s0150 SapurV1A.0805s0020 SapurV1A.0733s0060 SapurV1A.4381s0020
SapurV1A.1242s0050 SapurV1A.0766s0180 SapurV1A.2187s0020 SapurV1A.0218s0050 SapurV1A.2742s0010 SapurV1A.0201s0220 SapurV1A.2810s0040 SapurV1A.1305s0020 SapurV1A.0514s0140 SapurV1A.0402s0180 SapurV1A.2057s0020 SapurV1A.0051s0090 SapurV1A.0660s0110 SapurV1A.2011s0030 SapurV1A.0144s0170 SapurV1A.0233s0300 SapurV1A.0185s0100 SapurV1A.0009s1140 SapurV1A.0111s0250 SapurV1A.0174s0290 SapurV1A.0622s0170 SapurV1A.0571s0090 SapurV1A.0081s0390 SapurV1A.1809s0070 SapurV1A.1195s0050
SapurV1A.0149s0260 SapurV1A.1640s0080 SapurV1A.0948s0050 SapurV1A.0207s0190 SapurV1A.0019s0360 SapurV1A.0190s0210 SapurV1A.0013s1060 SapurV1A.0171s0060 SapurV1A.0021s0490 SapurV1A.2523s0010 SapurV1A.0933s0060 SapurV1A.1994s0030 SapurV1A.0307s0070 SapurV1A.0016s0950 SapurV1A.0052s0380 SapurV1A.0394s0280 SapurV1A.1606s0050 SapurV1A.0441s0010 SapurV1A.0239s0230 SapurV1A.0708s0160 SapurV1A.3612s0010 SapurV1A.0205s0350 SapurV1A.0561s0190 SapurV1A.0077s0370 SapurV1A.0001s0390
SapurV1A.0284s0090 SapurV1A.0036s0990 SapurV1A.0115s0480 SapurV1A.0055s0060 SapurV1A.1124s0160 SapurV1A.0725s0050 SapurV1A.1444s0010 SapurV1A.1200s0090 SapurV1A.1692s0010 SapurV1A.0289s0400 SapurV1A.0052s0890 SapurV1A.0073s0020 SapurV1A.0302s0090 SapurV1A.0422s0150 SapurV1A.3270s0010 SapurV1A.0433s0210 SapurV1A.0014s0860 SapurV1A.0539s0070 SapurV1A.0231s0390 SapurV1A.0523s0010 SapurV1A.0045s0650 SapurV1A.0533s0030 SapurV1A.0682s0040 SapurV1A.1124s0130 SapurV1A.0806s0040
SapurV1A.0004s0760 SapurV1A.0805s0030 SapurV1A.0213s0360 SapurV1A.2242s0030 SapurV1A.4162s0010 SapurV1A.1094s0020 SapurV1A.0137s0200 SapurV1A.0013s0170 SapurV1A.1212s0100 SapurV1A.0172s0240 SapurV1A.0202s0020 SapurV1A.2935s0020 SapurV1A.3122s0010 SapurV1A.0062s0200 SapurV1A.0870s0040 SapurV1A.0072s0240 SapurV1A.0067s0130 SapurV1A.0837s0010 SapurV1A.1535s0060 SapurV1A.0542s0210 SapurV1A.0932s0090 SapurV1A.0488s0150 SapurV1A.0166s0370 SapurV1A.1821s0020 SapurV1A.0430s0220
SapurV1A.1413s0040 SapurV1A.0252s0020 SapurV1A.0138s0010 SapurV1A.0279s0310 SapurV1A.0721s0080 SapurV1A.0373s0050 SapurV1A.0970s0030 SapurV1A.0985s0170 SapurV1A.1092s0050 SapurV1A.3150s0010 SapurV1A.0417s0260 SapurV1A.0027s0430 SapurV1A.0816s0060 SapurV1A.1237s0110 SapurV1A.0052s0540 SapurV1A.2959s0010 SapurV1A.1499s0040 SapurV1A.0050s0070 SapurV1A.0994s0040 SapurV1A.0076s0270 SapurV1A.0076s0130 SapurV1A.3891s0010 SapurV1A.0477s0140 SapurV1A.0008s0590 SapurV1A.0060s0580
SapurV1A.0482s0070 SapurV1A.0425s0080 SapurV1A.0574s0060 SapurV1A.0923s0080 SapurV1A.1792s0010 SapurV1A.0404s0200 SapurV1A.1654s0010 SapurV1A.0036s0450 SapurV1A.0077s0380 SapurV1A.2566s0010 SapurV1A.0618s0150 SapurV1A.0557s0210 SapurV1A.0550s0260 SapurV1A.0191s0210 SapurV1A.1022s0030 SapurV1A.0748s0020 SapurV1A.0106s0110 SapurV1A.1032s0070 SapurV1A.0078s0020 SapurV1A.0236s0040 SapurV1A.1468s0040 SapurV1A.0244s0170 SapurV1A.0913s0030 SapurV1A.0640s0120 SapurV1A.0561s0200
SapurV1A.1632s0040 SapurV1A.0615s0170 SapurV1A.0124s0450 SapurV1A.0195s0230 SapurV1A.0044s0700 SapurV1A.0445s0200 SapurV1A.0152s0280 SapurV1A.2218s0020 SapurV1A.0068s0690 SapurV1A.0508s0110 SapurV1A.0052s0580 SapurV1A.1701s0030 SapurV1A.0193s0160 SapurV1A.1124s0060 SapurV1A.0925s0080 SapurV1A.0782s0100 SapurV1A.0073s0200 SapurV1A.0225s0130 SapurV1A.0202s0360 SapurV1A.0051s0310 SapurV1A.7727s0010 SapurV1A.0237s0300 SapurV1A.1119s0010 SapurV1A.0218s0070 SapurV1A.0001s2530
SapurV1A.0964s0040 SapurV1A.0145s0110 SapurV1A.1602s0010 SapurV1A.0871s0070 SapurV1A.1112s0010 SapurV1A.1233s0070 SapurV1A.0971s0180 SapurV1A.1022s0100 SapurV1A.1114s0050 SapurV1A.0298s0220 SapurV1A.0003s0980 SapurV1A.0136s0050 SapurV1A.0006s1070 SapurV1A.1111s0060 SapurV1A.0048s0780 SapurV1A.1140s0040 SapurV1A.1241s0020 SapurV1A.0056s0300 SapurV1A.1131s0040 SapurV1A.4200s0010 SapurV1A.0636s0150 SapurV1A.1068s0080 SapurV1A.0604s0190 SapurV1A.0445s0150 SapurV1A.0065s0070
SapurV1A.1412s0140 SapurV1A.0319s0190 SapurV1A.3847s0010 SapurV1A.0194s0090 SapurV1A.0366s0020 SapurV1A.1959s0010 SapurV1A.0783s0090 SapurV1A.0035s0380 SapurV1A.0023s0780 SapurV1A.1349s0030 SapurV1A.0797s0080 SapurV1A.0089s0020 SapurV1A.0792s0120 SapurV1A.3120s0010 SapurV1A.1283s0010 SapurV1A.0326s0230 SapurV1A.0203s0020 SapurV1A.0677s0170 SapurV1A.0337s0120 SapurV1A.0807s0030 SapurV1A.1673s0010 SapurV1A.1173s0040 SapurV1A.0812s0120 SapurV1A.0398s0140 SapurV1A.5023s0010
SapurV1A.5672s0010 SapurV1A.2195s0020 SapurV1A.0594s0200 SapurV1A.0135s0040 SapurV1A.0213s0240 SapurV1A.0264s0290 SapurV1A.1622s0080 SapurV1A.0064s0250 SapurV1A.0195s0220 SapurV1A.0404s0290 SapurV1A.0798s0180 SapurV1A.0036s0460 SapurV1A.1747s0030 SapurV1A.0667s0100 SapurV1A.0425s0100 SapurV1A.0001s1310 SapurV1A.0244s0210 SapurV1A.0168s0110 SapurV1A.0198s0050 SapurV1A.0800s0050 SapurV1A.0588s0170 SapurV1A.0095s0480 SapurV1A.1683s0100 SapurV1A.0445s0050 SapurV1A.0037s0600
SapurV1A.1891s0010 SapurV1A.1979s0040 SapurV1A.1305s0060 SapurV1A.0595s0150 SapurV1A.3576s0010 SapurV1A.0327s0070 SapurV1A.0053s0620 SapurV1A.0139s0120 SapurV1A.1240s0010 SapurV1A.3489s0010 SapurV1A.1610s0070 SapurV1A.0135s0410 SapurV1A.3781s0010 SapurV1A.0577s0180 SapurV1A.0040s0220 SapurV1A.0170s0100 SapurV1A.0055s0280 SapurV1A.0738s0050 SapurV1A.0239s0320 SapurV1A.0076s0550 SapurV1A.0289s0410 SapurV1A.0384s0230 SapurV1A.0167s0110 SapurV1A.3115s0010 SapurV1A.0014s0240
SapurV1A.0775s0060 SapurV1A.0015s0250 SapurV1A.0128s0370 SapurV1A.1511s0020 SapurV1A.0070s0610 SapurV1A.0739s0100 SapurV1A.0026s0240 SapurV1A.0027s0690 SapurV1A.1787s0020 SapurV1A.0066s0410 SapurV1A.0424s0040 SapurV1A.1107s0060 SapurV1A.1870s0070 SapurV1A.1078s0150 SapurV1A.0910s0030 SapurV1A.0766s0040 SapurV1A.0015s0420 SapurV1A.0782s0080 SapurV1A.0002s0920 SapurV1A.0293s0200 SapurV1A.0248s0230 SapurV1A.0054s0630 SapurV1A.1810s0030 SapurV1A.0290s0180 SapurV1A.0993s0090
SapurV1A.0111s0410 SapurV1A.0352s0110 SapurV1A.1368s0030 SapurV1A.0071s0700 SapurV1A.0097s0170 SapurV1A.3122s0020 SapurV1A.0310s0150 SapurV1A.0566s0200 SapurV1A.0417s0280 SapurV1A.0206s0210 SapurV1A.0826s0010 SapurV1A.0142s0180 SapurV1A.0147s0190 SapurV1A.0085s0530 SapurV1A.0097s0240 SapurV1A.0009s0260 SapurV1A.0728s0180 SapurV1A.0612s0080 SapurV1A.0001s1320 SapurV1A.1423s0010 SapurV1A.0863s0070 SapurV1A.0011s0780 SapurV1A.0729s0120 SapurV1A.0020s0430 SapurV1A.0276s0010
SapurV1A.3608s0010 SapurV1A.1398s0030 SapurV1A.0048s0560 SapurV1A.0901s0090 SapurV1A.0208s0010 SapurV1A.1318s0100 SapurV1A.0214s0110 SapurV1A.0925s0030 SapurV1A.1030s0100 SapurV1A.0051s0520 SapurV1A.1117s0040 SapurV1A.0539s0080 SapurV1A.1798s0010 SapurV1A.1511s0010 SapurV1A.0280s0250 SapurV1A.0042s0080 SapurV1A.0888s0160 SapurV1A.1221s0010 SapurV1A.0439s0060 SapurV1A.1461s0060 SapurV1A.0053s0030 SapurV1A.0896s0140 SapurV1A.4112s0020 SapurV1A.0019s0420 SapurV1A.0152s0050
SapurV1A.0044s0390 SapurV1A.3877s0020 SapurV1A.0897s0020 SapurV1A.0114s0350 SapurV1A.0490s0020 SapurV1A.0241s0080 SapurV1A.1137s0030 SapurV1A.0036s0530 SapurV1A.0417s0250 SapurV1A.0609s0110 SapurV1A.0077s0300 SapurV1A.0064s0010 SapurV1A.3292s0010 SapurV1A.2121s0020 SapurV1A.0868s0010 SapurV1A.0097s0020 SapurV1A.0011s0290 SapurV1A.0050s0730 SapurV1A.1407s0030 SapurV1A.0154s0050 SapurV1A.0035s0220 SapurV1A.0489s0080 SapurV1A.1599s0040 SapurV1A.0085s0550 SapurV1A.3384s0010
SapurV1A.0219s0410 SapurV1A.1719s0040 SapurV1A.1579s0050 SapurV1A.0395s0180 SapurV1A.0142s0450 SapurV1A.8294s0010 SapurV1A.0250s0040 SapurV1A.1501s0040 SapurV1A.0127s0020 SapurV1A.0050s0300 SapurV1A.0376s0100 SapurV1A.0598s0020 SapurV1A.0372s0040 SapurV1A.0052s0070 SapurV1A.1065s0030 SapurV1A.0090s0040 SapurV1A.0184s0180 SapurV1A.0237s0050 SapurV1A.0948s0040 SapurV1A.1079s0060 SapurV1A.0014s0290 SapurV1A.0066s0230 SapurV1A.0149s0200 SapurV1A.0081s0690 SapurV1A.0607s0020
SapurV1A.0229s0130 SapurV1A.0777s0050 SapurV1A.0055s0430 SapurV1A.0070s0210 SapurV1A.1353s0010 SapurV1A.0348s0020 SapurV1A.1001s0060 SapurV1A.0622s0140 SapurV1A.0012s0950 SapurV1A.1777s0020 SapurV1A.0376s0240 SapurV1A.1759s0040 SapurV1A.1062s0060 SapurV1A.0027s0830 SapurV1A.0694s0030 SapurV1A.1982s0020 SapurV1A.0116s0100 SapurV1A.0009s0070 SapurV1A.0377s0120 SapurV1A.2539s0010 SapurV1A.2319s0020 SapurV1A.0303s0050 SapurV1A.0216s0300 SapurV1A.0002s0480 SapurV1A.0326s0390
SapurV1A.0577s0190 SapurV1A.1305s0030 SapurV1A.0275s0170 SapurV1A.0846s0190 SapurV1A.0699s0280 SapurV1A.4733s0010 SapurV1A.1362s0050 SapurV1A.0009s0560 SapurV1A.0419s0240 SapurV1A.0090s0020 SapurV1A.0181s0210 SapurV1A.0064s0440 SapurV1A.0055s0240 SapurV1A.1455s0050 SapurV1A.1055s0100 SapurV1A.0079s0180 SapurV1A.0568s0060 SapurV1A.0402s0060 SapurV1A.0561s0320 SapurV1A.0018s0750 SapurV1A.0340s0170 SapurV1A.0648s0110 SapurV1A.0581s0070 SapurV1A.3169s0010 SapurV1A.2489s0010
SapurV1A.0081s0030 SapurV1A.0173s0100 SapurV1A.0163s0430 SapurV1A.2077s0030 SapurV1A.0332s0230 SapurV1A.1303s0070 SapurV1A.1446s0070 SapurV1A.0860s0160 SapurV1A.4105s0010 SapurV1A.0527s0190 SapurV1A.0969s0040 SapurV1A.0845s0100 SapurV1A.0222s0280 SapurV1A.5528s0020 SapurV1A.0001s1300 SapurV1A.1226s0080 SapurV1A.0234s0110 SapurV1A.0153s0210 SapurV1A.0085s0350 SapurV1A.0805s0050 SapurV1A.1068s0070 SapurV1A.3134s0010 SapurV1A.4300s0010 SapurV1A.0738s0010 SapurV1A.0357s0110
SapurV1A.0118s0110 SapurV1A.1018s0140 SapurV1A.0726s0030 SapurV1A.0775s0200 SapurV1A.0709s0210 SapurV1A.0059s0160 SapurV1A.0080s0260 SapurV1A.0411s0130 SapurV1A.0488s0140 SapurV1A.0404s0050 SapurV1A.2994s0010 SapurV1A.2400s0010 SapurV1A.0167s0260 SapurV1A.3207s0020 SapurV1A.0543s0090 SapurV1A.0595s0050 SapurV1A.0037s0570 SapurV1A.0313s0160 SapurV1A.0053s0190 SapurV1A.0245s0100 SapurV1A.0084s0040 SapurV1A.4457s0010 SapurV1A.0681s0110 SapurV1A.0071s0010 SapurV1A.1420s0050
SapurV1A.0038s0730 SapurV1A.0027s0380 SapurV1A.0676s0030 SapurV1A.0595s0170 SapurV1A.1318s0010 SapurV1A.2548s0020 SapurV1A.0739s0070 SapurV1A.0093s0650 SapurV1A.0450s0130 SapurV1A.0491s0160 SapurV1A.0088s0110 SapurV1A.0933s0160 SapurV1A.7624s0010 SapurV1A.0087s0280 SapurV1A.2173s0020 SapurV1A.2028s0060 SapurV1A.0629s0220 SapurV1A.3409s0030 SapurV1A.0160s0100 SapurV1A.0057s0240 SapurV1A.0326s0070 SapurV1A.0523s0060 SapurV1A.0065s0700 SapurV1A.0047s0560 SapurV1A.1960s0010
SapurV1A.0081s0630 SapurV1A.0448s0070 SapurV1A.0056s0510 SapurV1A.0014s0850 SapurV1A.2443s0010 SapurV1A.5201s0010 SapurV1A.0023s0090 SapurV1A.1010s0030 SapurV1A.0450s0140 SapurV1A.0879s0040 SapurV1A.0268s0280 SapurV1A.2044s0030 SapurV1A.0902s0040 SapurV1A.0436s0060 SapurV1A.0122s0510 SapurV1A.0419s0140 SapurV1A.0018s0620 SapurV1A.0089s0190 SapurV1A.0275s0060 SapurV1A.0110s0140 SapurV1A.0436s0070 SapurV1A.0386s0270 SapurV1A.1472s0030 SapurV1A.0014s0160 SapurV1A.0182s0080
SapurV1A.0247s0050 SapurV1A.0215s0390 SapurV1A.1111s0040 SapurV1A.0057s0040 SapurV1A.0738s0110 SapurV1A.0953s0020 SapurV1A.0315s0030 SapurV1A.0003s0510 SapurV1A.0085s0260 SapurV1A.0070s0040 SapurV1A.0025s0170 SapurV1A.0199s0350 SapurV1A.0294s0140 SapurV1A.0147s0310 SapurV1A.0533s0160 SapurV1A.0233s0320 SapurV1A.0433s0200 SapurV1A.0147s0350 SapurV1A.3228s0010 SapurV1A.0964s0080 SapurV1A.0036s0840 SapurV1A.1090s0020 SapurV1A.0072s0090 SapurV1A.1356s0130 SapurV1A.1082s0070
SapurV1A.1035s0070 SapurV1A.2871s0010 SapurV1A.1135s0080 SapurV1A.0004s0750 SapurV1A.0176s0290 SapurV1A.0956s0130 SapurV1A.1234s0030 SapurV1A.0856s0060 SapurV1A.0823s0140 SapurV1A.0029s0100 SapurV1A.0003s0360 SapurV1A.0781s0030 SapurV1A.0056s0550 SapurV1A.0147s0490 SapurV1A.0587s0140 SapurV1A.0197s0350 SapurV1A.0342s0210 SapurV1A.0179s0140 SapurV1A.0136s0200 SapurV1A.0176s0110 SapurV1A.3905s0010 SapurV1A.0068s0280 SapurV1A.0041s0590 SapurV1A.0019s0270 SapurV1A.0153s0420
SapurV1A.0273s0160 SapurV1A.0052s0160 SapurV1A.0291s0040 SapurV1A.0143s0080 SapurV1A.0643s0070 SapurV1A.0752s0080 SapurV1A.0102s0060 SapurV1A.0554s0160 SapurV1A.0468s0140 SapurV1A.0007s0100 SapurV1A.0451s0060 SapurV1A.0244s0060 SapurV1A.0253s0290 SapurV1A.0406s0050 SapurV1A.0188s0040 SapurV1A.0306s0080 SapurV1A.0129s0450 SapurV1A.0311s0240 SapurV1A.0402s0010 SapurV1A.0831s0090 SapurV1A.0653s0030 SapurV1A.4147s0010 SapurV1A.1024s0040 SapurV1A.3029s0020 SapurV1A.0458s0060
SapurV1A.3737s0010 SapurV1A.0079s0170 SapurV1A.0273s0200 SapurV1A.1049s0050 SapurV1A.0504s0140 SapurV1A.1262s0010 SapurV1A.2206s0010 SapurV1A.0001s2060 SapurV1A.0735s0010 SapurV1A.0356s0330 SapurV1A.1671s0050 SapurV1A.3209s0020 SapurV1A.0493s0140 SapurV1A.6275s0010 SapurV1A.0615s0210 SapurV1A.0198s0100 SapurV1A.3571s0020 SapurV1A.2965s0010 SapurV1A.0011s0500 SapurV1A.0316s0280 SapurV1A.1472s0130 SapurV1A.0993s0020 SapurV1A.0176s0340 SapurV1A.0589s0180 SapurV1A.0009s0300
SapurV1A.1964s0010 SapurV1A.0205s0390 SapurV1A.0962s0050 SapurV1A.0292s0120 SapurV1A.1094s0010 SapurV1A.1117s0020 SapurV1A.0664s0010 SapurV1A.0165s0040 SapurV1A.2883s0010 SapurV1A.0193s0120 SapurV1A.0052s0150 SapurV1A.0078s0320 SapurV1A.0016s0650 SapurV1A.0750s0140 SapurV1A.4022s0010 SapurV1A.0248s0340 SapurV1A.3328s0020 SapurV1A.0191s0260 SapurV1A.2319s0030 SapurV1A.1076s0050 SapurV1A.1158s0070 SapurV1A.0020s0500 SapurV1A.0005s0760 SapurV1A.0159s0330 SapurV1A.0744s0110
SapurV1A.1971s0030 SapurV1A.0498s0260 SapurV1A.0092s0600 SapurV1A.0024s0560 SapurV1A.0034s0660 SapurV1A.0339s0080 SapurV1A.0193s0100 SapurV1A.0159s0300 SapurV1A.1410s0010 SapurV1A.0016s0830 SapurV1A.0124s0110 SapurV1A.0960s0060 SapurV1A.0661s0070 SapurV1A.0975s0020 SapurV1A.2835s0020 SapurV1A.2389s0030 SapurV1A.0111s0270 SapurV1A.0256s0250 SapurV1A.0880s0080 SapurV1A.0086s0500 SapurV1A.2011s0020 SapurV1A.0367s0250 SapurV1A.0070s0380 SapurV1A.1257s0070 SapurV1A.0248s0410
SapurV1A.0634s0110 SapurV1A.0061s0640 SapurV1A.0226s0150 SapurV1A.0524s0160 SapurV1A.1551s0040 SapurV1A.0689s0060 SapurV1A.0016s0500 SapurV1A.0607s0200 SapurV1A.0835s0150 SapurV1A.1553s0020 SapurV1A.0670s0050 SapurV1A.0876s0070 SapurV1A.0436s0160 SapurV1A.1446s0080 SapurV1A.0775s0230 SapurV1A.0811s0080 SapurV1A.3002s0010 SapurV1A.0539s0110 SapurV1A.1439s0010 SapurV1A.3678s0010 SapurV1A.0186s0450 SapurV1A.0038s0600 SapurV1A.0038s0550 SapurV1A.1551s0020 SapurV1A.0095s0630
SapurV1A.0035s0170 SapurV1A.1210s0010 SapurV1A.0067s0550 SapurV1A.1164s0060 SapurV1A.0910s0040 SapurV1A.1157s0020 SapurV1A.0629s0160 SapurV1A.0205s0310 SapurV1A.0088s0070 SapurV1A.0917s0120 SapurV1A.0945s0100 SapurV1A.0466s0090 SapurV1A.0654s0030 SapurV1A.0533s0170 SapurV1A.1456s0040 SapurV1A.0038s0910 SapurV1A.0081s0560 SapurV1A.0005s0210 SapurV1A.0014s0350 SapurV1A.2209s0010 SapurV1A.0403s0050 SapurV1A.0424s0200 SapurV1A.0253s0280 SapurV1A.1305s0080 SapurV1A.1090s0060
SapurV1A.1005s0040 SapurV1A.3210s0030 SapurV1A.0217s0210 SapurV1A.0006s0200 SapurV1A.0005s0750 SapurV1A.0223s0060 SapurV1A.3111s0010 SapurV1A.0050s0700 SapurV1A.0721s0090 SapurV1A.1551s0010 SapurV1A.0117s0080 SapurV1A.0727s0140 SapurV1A.0064s0400 SapurV1A.0005s1240 SapurV1A.0189s0260 SapurV1A.0053s0340 SapurV1A.2137s0030 SapurV1A.0281s0090 SapurV1A.0001s2920 SapurV1A.0439s0070 SapurV1A.0436s0040 SapurV1A.3489s0020 SapurV1A.0415s0240 SapurV1A.2745s0010 SapurV1A.1652s0010
SapurV1A.0770s0140 SapurV1A.0368s0020 SapurV1A.0070s0690 SapurV1A.0545s0010 SapurV1A.0071s0630 SapurV1A.1202s0150 SapurV1A.1034s0010 SapurV1A.0885s0080 SapurV1A.1458s0050 SapurV1A.1159s0060 SapurV1A.0869s0130 SapurV1A.0287s0030 SapurV1A.0136s0140 SapurV1A.0199s0310 SapurV1A.0223s0070 SapurV1A.1043s0050 SapurV1A.0468s0220 SapurV1A.0094s0340 SapurV1A.0181s0220 SapurV1A.0554s0120 SapurV1A.1010s0040 SapurV1A.0266s0340 SapurV1A.0011s0730 SapurV1A.0016s0440 SapurV1A.0599s0050
SapurV1A.0682s0010 SapurV1A.4675s0020 SapurV1A.0072s0190 SapurV1A.0224s0040 SapurV1A.0279s0090 SapurV1A.1547s0030 SapurV1A.0045s0500 SapurV1A.0074s0290 SapurV1A.0707s0010 SapurV1A.0919s0040 SapurV1A.0016s0780 SapurV1A.0362s0040 SapurV1A.1192s0050 SapurV1A.0326s0410 SapurV1A.0647s0180 SapurV1A.0311s0110 SapurV1A.0964s0110 SapurV1A.0234s0180 SapurV1A.0009s0310 SapurV1A.0111s0360 SapurV1A.2209s0020 SapurV1A.0250s0250 SapurV1A.0005s0310 SapurV1A.0733s0120 SapurV1A.0089s0210
SapurV1A.0618s0170 SapurV1A.0054s0070 SapurV1A.0380s0140 SapurV1A.0488s0170 SapurV1A.0588s0060 SapurV1A.1827s0030 SapurV1A.0468s0210 SapurV1A.0119s0320 SapurV1A.0710s0120 SapurV1A.0010s1240 SapurV1A.0085s0240 SapurV1A.0130s0200 SapurV1A.0767s0120 SapurV1A.1431s0020 SapurV1A.0593s0170 SapurV1A.0425s0110 SapurV1A.0036s0080 SapurV1A.1394s0060 SapurV1A.0910s0070 SapurV1A.0433s0220 SapurV1A.0131s0020 SapurV1A.1225s0040 SapurV1A.1234s0040 SapurV1A.0001s1550 SapurV1A.1670s0050
SapurV1A.1182s0100 SapurV1A.0049s0290 SapurV1A.0272s0010 SapurV1A.0247s0210 SapurV1A.1119s0020 SapurV1A.0354s0310 SapurV1A.0282s0030 SapurV1A.0156s0020 SapurV1A.0059s0760 SapurV1A.0261s0290 SapurV1A.0111s0400 SapurV1A.0063s0130 SapurV1A.0351s0070 SapurV1A.0207s0080 SapurV1A.0206s0010 SapurV1A.0303s0110 SapurV1A.0485s0110 SapurV1A.3036s0010 SapurV1A.0356s0160 SapurV1A.1305s0010 SapurV1A.1814s0040 SapurV1A.0326s0240 SapurV1A.2282s0020 SapurV1A.1376s0060 SapurV1A.0041s0160
SapurV1A.0280s0080 SapurV1A.3194s0010 SapurV1A.0027s0470 SapurV1A.0008s1080 SapurV1A.0165s0220 SapurV1A.0039s0070 SapurV1A.0415s0150 SapurV1A.1801s0050 SapurV1A.0323s0180 SapurV1A.0016s1050 SapurV1A.0052s0720 SapurV1A.0306s0320 SapurV1A.0088s0330 SapurV1A.0027s0300 SapurV1A.0244s0150 SapurV1A.0332s0210 SapurV1A.0545s0030 SapurV1A.1761s0020 SapurV1A.0915s0070 SapurV1A.3151s0020 SapurV1A.0037s0030 SapurV1A.1335s0010 SapurV1A.0219s0120 SapurV1A.0102s0430 SapurV1A.0294s0190
SapurV1A.0011s0550 SapurV1A.2988s0010 SapurV1A.1109s0010 SapurV1A.0051s0320 SapurV1A.0682s0150 SapurV1A.0135s0400 SapurV1A.1745s0030 SapurV1A.0316s0210 SapurV1A.1853s0050 SapurV1A.0836s0050 SapurV1A.0205s0200 SapurV1A.0199s0070 SapurV1A.0848s0010 SapurV1A.0051s0250 SapurV1A.0537s0190 SapurV1A.0014s1270 SapurV1A.2121s0030 SapurV1A.0287s0250 SapurV1A.1059s0090 SapurV1A.1257s0050 SapurV1A.0200s0090 SapurV1A.0997s0020 SapurV1A.0359s0280
